CTP biosynthesis via salvage pathway in Anoxybacillus thermarum

Class: Pyrimidine metabolism. Proteins placed by automatic annotation (unreviewed entries).

Sub-pathway: CTP from cytidine
Step 1 of 3: uridine/cytidine kinase (EC 2.7.1.48). Genes: udk (LH47_01403, A0A0D0RYX3)
  cytidine + ATP = CMP + ADP + H(+) [RHEA:24674]
  uridine + ATP = UMP + ADP + H(+) [RHEA:16825]
